Fatty acid biosynthesis in Aureicoccus marinus

Class: Lipid metabolism. Proteins placed by automatic annotation (unreviewed entries).

Member: beta-ketoacyl-[acyl-carrier-protein] synthase III (EC 2.3.1.180). Genes: fabH (BST99_07100, A0A2S7T6J2), fabH (BST99_11740, A0A2S7T8P0)
  malonyl-[ACP] + acetyl-CoA + H(+) = 3-oxobutanoyl-[ACP] + CO2 + CoA [RHEA:12080]
Member: 3-oxoacyl-[acyl-carrier-protein] reductase (EC 1.1.1.100). Genes: BST99_04240 (A0A2S7T694)
  a (3R)-hydroxyacyl-[ACP] + NADP(+) = a 3-oxoacyl-[ACP] + NADPH + H(+) [RHEA:17397]
Member: beta-ketoacyl-[acyl-carrier-protein] synthase I (EC 2.3.1.41); beta-ketoacyl-[acyl-carrier-protein] synthase II (EC 2.3.1.179). Genes: BST99_11905 (A0A2S7T8S6)
  a fatty acyl-[ACP] + malonyl-[ACP] + H(+) = a 3-oxoacyl-[ACP] + holo-[ACP] + CO2 [RHEA:22836]
  (9Z)-hexadecenoyl-[ACP] + malonyl-[ACP] + H(+) = 3-oxo-(11Z)-octadecenoyl-[ACP] + holo-[ACP] + CO2 [RHEA:55040]
Other members. Genes: BST99_11745 (A0A2S7T9N9), acpP (BST99_11900, A0A2S7T9V3)
